L-methionine biosynthesis via de novo pathway in Enterococcus caccae ATCC BAA-1240

Class: Amino-acid biosynthesis. Proteins placed by automatic annotation (unreviewed entries).

Sub-pathway: L-homoserine from L-aspartate
Step 1 of 3: aspartate kinase (EC 2.7.2.4). Genes: UC7_00706 (R3U5V6)
  L-aspartate + ATP = 4-phospho-L-aspartate + ADP [RHEA:23776]
Step 2 of 3: aspartate-semialdehyde dehydrogenase (EC 1.2.1.11). Genes: asd (UC7_01708, R3WDF8)
  L-aspartate 4-semialdehyde + phosphate + NADP(+) = 4-phospho-L-aspartate + NADPH + H(+) [RHEA:24284]
Step 3 of 3: homoserine dehydrogenase (EC 1.1.1.3). Genes: UC7_02588 (R3TP01)
  L-homoserine + NADP(+) = L-aspartate 4-semialdehyde + NADPH + H(+) [RHEA:15761]

Sub-pathway: L-methionine from L-homocysteine (MetE route)
Step 1 of 1: 5-methyltetrahydropteroyltriglutamate--homocysteine S-methyltransferase (EC 2.1.1.14). Genes: metE (UC7_00954, R3U1E5)
  5-methyltetrahydropteroyltri-L-glutamate + L-homocysteine = tetrahydropteroyltri-L-glutamate + L-methionine [RHEA:21196]

Sub-pathway: O-acetyl-L-homoserine from L-homoserine
Step 1 of 1: homoserine O-acetyltransferase (EC 2.3.1.31). Genes: metAA (UC7_02400, R3W916)
  L-homoserine + acetyl-CoA = O-acetyl-L-homoserine + CoA [RHEA:13701]
